UMP biosynthesis via de novo pathway in [Clostridium] clostridioforme 90A6

Class: Pyrimidine metabolism. Proteins placed by automatic annotation (unreviewed entries).

Sub-pathway: (S)-dihydroorotate from bicarbonate
Step 1 of 3: carbamoyl-phosphate synthase (glutamine-hydrolyzing) (EC 6.3.5.5); glutaminase (EC 3.5.1.2). Genes: carA (HMPREF1083_02229, R0BPL5)
  hydrogencarbonate + L-glutamine + 2 ATP + H2O = carbamoyl phosphate + L-glutamate + 2 ADP + phosphate + 2 H(+) [RHEA:18633]
  L-glutamine + H2O = L-glutamate + NH4(+) [RHEA:15889]
Step 1 of 3: carbamoyl-phosphate synthase (glutamine-hydrolyzing) (EC 6.3.5.5); carbamoyl-phosphate synthase (ammonia) (EC 6.3.4.16). Genes: carB (HMPREF1083_02230, R0BNY7)
  hydrogencarbonate + L-glutamine + 2 ATP + H2O = carbamoyl phosphate + L-glutamate + 2 ADP + phosphate + 2 H(+) [RHEA:18633]
  hydrogencarbonate + NH4(+) + 2 ATP = carbamoyl phosphate + 2 ADP + phosphate + 2 H(+) [RHEA:18029]
Step 2 of 3: aspartate carbamoyltransferase (EC 2.1.3.2). Genes: pyrB (HMPREF1083_00271, R0BY95)
  carbamoyl phosphate + L-aspartate = N-carbamoyl-L-aspartate + phosphate + H(+) [RHEA:20013]
Step 3 of 3: dihydroorotase (EC 3.5.2.3). Genes: pyrC (HMPREF1083_05659, R0B045), pyrC (HMPREF1083_02692, R0CSL3)
  (S)-dihydroorotate + H2O = N-carbamoyl-L-aspartate + H(+) [RHEA:24296]

Sub-pathway: orotate from (S)-dihydroorotate (NAD(+) route)
Step 1 of 1: dihydroorotate dehydrogenase (NAD(+)) (EC 1.3.1.14). Genes: pyrD (HMPREF1083_05655, R0B014), pyrD (HMPREF1083_01128, R0BR55)
  (S)-dihydroorotate + NAD(+) = orotate + NADH + H(+) [RHEA:13513]
  (S)-dihydroorotate + A = orotate + AH2 [RHEA:18073]

Sub-pathway: UMP from orotate
Step 1 of 2: orotate phosphoribosyltransferase (EC 2.4.2.10). Genes: pyrE (HMPREF1083_01127, R0BRQ5)
  orotidine 5'-phosphate + diphosphate = orotate + 5-phospho-alpha-D-ribose 1-diphosphate [RHEA:10380]
Step 2 of 2: orotidine-5'-phosphate decarboxylase (EC 4.1.1.23). Genes: pyrF (HMPREF1083_01130, R0D101)
  orotidine 5'-phosphate + H(+) = UMP + CO2 [RHEA:11596]

Not placed at a step:
Other members. Genes: pyrK (HMPREF1083_01129, R0DD27)
